Organism: Glycine max
Source: MapMan bin assignment (PLAZA 5.0)

Sensing and signalling (18):
- Glyma.11G028900
- LOC100786389 (serine/threonine-protein kinase SRK2E)
- LOC100787342 (protein DETOXIFICATION 56)
- LOC100788033 (serine/threonine-protein kinase STY13)
- LOC100791455 (serine/threonine-protein kinase STY13)
- LOC100796253 (serine/threonine-protein kinase SRK2E)
- LOC100796762 (serine/threonine-protein kinase STY13)
- LOC100799437 (serine/threonine/tyrosine-protein kinase HT1)
- LOC100803225 (serine/threonine/tyrosine-protein kinase HT1)
- LOC100804083 (protein DETOXIFICATION 56)
- LOC100804702 (serine/threonine-protein kinase SRK2E)
- LOC100805257 (protein DETOXIFICATION 56)
- LOC100806033 (serine/threonine/tyrosine-protein kinase HT1)
- LOC100806635 (serine/threonine-protein kinase STY13)
- LOC100806771 (serine/threonine-protein kinase SRK2E)
- LOC100807921 (serine/threonine-protein kinase STY13)
- LOC100809898 (serine/threonine-protein kinase STY13)
- LOC100810171 (serine/threonine/tyrosine-protein kinase HT1)

MapMan bin: External stimuli response > carbon dioxide
Identifier: 26.2
Parent bin: External stimuli response
Child terms with annotated genes: External stimuli response > carbon dioxide > sensing and signalling (18)
